A KEGG organism pathway
Organism: Piliocolobus tephrosceles (Ugandan red Colobus) (Eukaryotes > Animals > Mammals > Primates)
The steps and any description are KEGG's general ones. This genome's genes are matched to them by orthology.

## Interactions and regulation (reference wiring, genes placed by orthology)
- Key: -> activation, -| inhibition, => induced expression, =| repressed expression, --- binding, -+- dissociation, ..> indirect effect, -/- lost interaction, ... state change.
- LAMA1/LAMA2 --- DAG1
- DAG1 --- DAG1
- SSPN --- the complex of SGCD + SGCG/SGCZ + SGCB + SGCA/SGCE
- the complex of SGCD + SGCG/SGCZ + SGCB + SGCA/SGCE --- DAG1
- DMD --- DAG1
- CAV3 --- NOS1
- NOS1 --- the complex of SNTA1/SNTB2/SNTB1 + DTNA + DMD
- Calcium cation -> RYR2
- CDH2 --- CDH2
- CTNNB1 -> TCF7 group (TCF7, TCF7L1, TCF7L2, LEF1)
- JUP -> TCF7 group
- DSC2 -/- DSC2
- DSG2 -/- DSG2
- DSC2 -/- DSG2
- GJA1 --- GJA1
- DSG2 -/- DSC2

## Genes
- CTNNB1 (111555526): catenin beta-1 [K02105]
- TCF7 (111529175): transcription factor 7 isoform X1 [K02620]
- TCF7L1 (111551134): transcription factor 7-like 1 [K04490]
- TCF7L2 (111538904): transcription factor 7-like 2 isoform X1 [K04491]
- LEF1 (111547880): lymphoid enhancer-binding factor 1 isoform X1 [K04492]
- CACNA1C (111520328): voltage-dependent L-type calcium channel subunit alpha-1C [K04850]
- CACNA1D (111524370): voltage-dependent L-type calcium channel subunit alpha-1D isoform X1 [K04851]
- CACNA1S (111550963): voltage-dependent L-type calcium channel subunit alpha-1S [K04857]
- CACNA2D1 (111552459): voltage-dependent calcium channel subunit alpha-2/delta-1 isoform X3 [K04858]
- CACNA2D2 (111555399): voltage-dependent calcium channel subunit alpha-2/delta-2 isoform X1 [K04859]
- CACNA2D3 (111524372): voltage-dependent calcium channel subunit alpha-2/delta-3 [K04860]
- CACNA2D4 (111520325): voltage-dependent calcium channel subunit alpha-2/delta-4 [K04861]
- CACNB1 (111537479): voltage-dependent L-type calcium channel subunit beta-1 isoform X1 [K04862]
- CACNB2 (111549941): voltage-dependent L-type calcium channel subunit beta-2 isoform X1 [K04863]
- CACNB3 (111542053): voltage-dependent L-type calcium channel subunit beta-3 isoform X1 [K04864]
- CACNB4 (111546115): voltage-dependent L-type calcium channel subunit beta-4 [K04865]
- CACNG1 (111542584): voltage-dependent calcium channel gamma-1 subunit [K04866]
- CACNG2 (111549051): voltage-dependent calcium channel gamma-2 subunit [K04867]
- CACNG3 (111524205): voltage-dependent calcium channel gamma-3 subunit [K04868]
- CACNG4 (111542585): voltage-dependent calcium channel gamma-4 subunit [K04869]
- CACNG5 (111542586): voltage-dependent calcium channel gamma-5 subunit [K04870]
- CACNG6 (111530481): voltage-dependent calcium channel gamma-6 subunit [K04871]
- CACNG7 (111530492): voltage-dependent calcium channel gamma-7 subunit [K04872]
- CACNG8 (111530480): voltage-dependent calcium channel gamma-8 subunit [K04873]
- RYR2 (111545297): ryanodine receptor 2 [K04962]
- LAMA1 (111553579): laminin subunit alpha-1 [K05637]
- LAMA2 (111554928): laminin subunit alpha-2 [K05637]
- CTNNA1 (111528554): catenin alpha-1 isoform X1 [K05691]
- CTNNA3 (111537944): catenin alpha-3 isoform X1 [K05691]
- CTNNA2 (111551139): catenin alpha-2 isoform X1 [K05691]
- 111526135: actin, cytoplasmic 2-like [K05692]
- ACTB (111530610): actin, cytoplasmic 1 [K05692]
- 111533492: actin, cytoplasmic 1 [K05692]
- ACTG1 (111542306): actin, cytoplasmic 2 [K05692]
- 111546247: actin, cytoplasmic 1-like [K05692]
- 111552124: actin, cytoplasmic 2 [K05692]
- 113225257: actin, cytoplasmic 2 [K05692]
- ITGB1 (111546659): integrin beta-1 [K05719]
- SLC8A2 (111520136): solute carrier family 8 (sodium/calcium exchanger) [K05849]
- SLC8A1 (111524382): solute carrier family 8 (sodium/calcium exchanger) [K05849]
- SLC8A3 (111554581): solute carrier family 8 (sodium/calcium exchanger) [K05849]
- ATP2A3 (111521323): sarcoplasmic/endoplasmic reticulum calcium ATPase 3 [K05853; EC 7.2.2.10]
- ATP2A1 (111526935): sarcoplasmic/endoplasmic reticulum calcium ATPase 1 isoform X1 [K05853; EC 7.2.2.10]
- ATP2A2 (111535997): sarcoplasmic/endoplasmic reticulum calcium ATPase 2 [K05853; EC 7.2.2.10]
- DAG1 (111555438): dystroglycan 1 [K06265]
- ITGA2B (111525821): integrin alpha-IIb [K06476]
- ITGA1 (111541654): integrin alpha-1 [K06480]
- ITGA2 (111541653): integrin alpha-2 isoform X1 [K06481]
- ITGA3 (111537562): integrin alpha-3 [K06482]
- ITGA4 (111542790): integrin alpha-4 [K06483]
- ITGA5 (111541902): integrin alpha-5 [K06484]
- ITGA6 (111522158): integrin alpha-6 isoform X1 [K06485]
- ITGAV (111542813): integrin alpha-V isoform X1 [K06487]
- ITGB3 (111526557): integrin beta-3 isoform X1 [K06493]
- ITGB4 (111542414): integrin beta-4 [K06525]
- ITGA7 (111541886): integrin alpha-7 isoform X2 [K06583]
- ITGA8 (111550012): integrin alpha-8 isoform X1 [K06584]
- ITGA9 (111523197): integrin alpha-9 [K06585]
- ITGA10 (111531387): integrin alpha-10 isoform X1 [K06586]
- ITGA11 (111548412): integrin alpha-11 [K06587]
- ITGB5 (111544514): integrin beta-5 isoform X1 [K06588]
- ITGB6 (111546158): integrin beta-6 [K06589]
- ITGB7 (111541940): integrin beta-7 isoform X1 [K06590]
- ITGB8 (111545093): integrin beta-8 isoform X1 [K06591]
- CDH2 (111539748): cadherin-2 isoform X1 [K06736]
- GJA1 (111530091): gap junction alpha-1 protein [K07372]
- DSG2 (111539745): desmoglein 2 [K07597]
- DSC2 (111539747): desmocollin-2 isoform X1 [K07601]
- DES (111548973): desmin [K07610]
- JUP (111537394): junction plakoglobin [K10056]
- DMD (111536578): dystrophin [K10366]
- DSP (111548611): desmoplakin isoform X1 [K10381]
- SGCD (111547154): delta-sarcoglycan [K12563]
- SGCG (111525013): gamma-sarcoglycan [K12564]
- SGCA (111537566): alpha-sarcoglycan [K12565]
- SGCB (111520440): beta-sarcoglycan [K12566]
- 111531305: emerin [K12569]
- 111533712: prelamin-A/C [K12641]
- PKP2 (111540580): plakophilin 2 [K12642]
- CAV3 (111546899): caveolin-3 [K12959]
- NOS1 (111537519): nitric oxide synthase, brain isoform X1 [K13240; EC 1.14.13.39]
- ACTN3 (111522240): alpha-actinin-3 [K21073]
- ACTN2 (111545234): alpha-actinin-2 isoform X1 [K21073]
- SSPN (111540619): sarcospan [K22194]
- SNTA1 (111548145): alpha-syntrophin [K24063]
- SNTB2 (111541400): beta-syntrophin [K24064]
- SNTB1 (111550906): beta-syntrophin [K24064]
- DTNA (111539730): dystrobrevin alpha [K26998]
- SGCE (111552441): epsilon-sarcoglycan [K27061]
- SGCZ (111547402): zeta-sarcoglycan [K27062]

This pathway is Arrhythmogenic right ventricular cardiomyopathy - Piliocolobus tephrosceles (Ugandan red Colobus).
KEGG pathway pteh05412
Class: Human Diseases > Cardiovascular disease
